A KEGG organism pathway
Organism: Streptomyces explomaris (Prokaryotes > Bacteria > Actinomycetota > Streptomyces)
Derived from the reference map by orthology, which does not show that the pathway is active here.
Only part of this genome's gene assignments is listed here.

Reaction sequence 1 (genes listed for only part of it)
1) 2-Oxoglutarate + Enzyme N6-(lipoyl)lysine => [Dihydrolipoyllysine-residue succinyltransferase] S-succinyldihydrolipoyllysine. 2-Oxoglutarate + Thiamin diphosphate <=> 3-Carboxy-1-hydroxypropyl-ThPP + CO2 (R00621, EC 1.2.4.2). Catalysed by multifunctional 2-oxoglutarate metabolism enzyme: SLV14_002525. Then: 3-Carboxy-1-hydroxypropyl-ThPP + Enzyme N6-(lipoyl)lysine <=> [Dihydrolipoyllysine-residue succinyltransferase] S-succinyldihydrolipoyllysine + Thiamin diphosphate (R03316, EC 1.2.4.2). Catalysed by multifunctional 2-oxoglutarate metabolism enzyme: SLV14_002525. Alternatively: 2-Oxoglutarate + Enzyme N6-(lipoyl)lysine <=> [Dihydrolipoyllysine-residue succinyltransferase] S-succinyldihydrolipoyllysine + CO2 (R01700, EC 1.2.4.2). Catalysed by multifunctional 2-oxoglutarate metabolism enzyme: SLV14_002525.
2) [Dihydrolipoyllysine-residue succinyltransferase] S-succinyldihydrolipoyllysine <=> Succinyl-CoA + Enzyme N6-(dihydrolipoyl)lysine. Succinyl-CoA + Enzyme N6-(dihydrolipoyl)lysine <=> CoA + [Dihydrolipoyllysine-residue succinyltransferase] S-succinyldihydrolipoyllysine (R02570, EC 2.3.1.61). Catalysed by multifunctional 2-oxoglutarate metabolism enzyme: SLV14_002525.
3) Enzyme N6-(dihydrolipoyl)lysine <=> Enzyme N6-(lipoyl)lysine. Reaction R07618.
4) Succinyl-CoA <=> Succinate. ATP + Succinate + CoA <=> ADP + Orthophosphate + Succinyl-CoA (R00405, EC 6.2.1.5). Catalysed by succinyl-CoA synthetase alpha subunit: sucD (SLV14_003036); succinyl-CoA synthetase beta subunit: sucC (SLV14_003037).
5) Succinate <=> Fumarate. Quinone + Succinate <=> Hydroquinone + Fumarate (R02164, EC 1.3.5.1). Catalysed by succinate dehydrogenase flavoprotein subunit: SLV14_002718, sdhA (SLV14_002968), SLV14_005884; succinate dehydrogenase iron-sulfur subunit: SLV14_002719, SLV14_002969, SLV14_005883; succinate dehydrogenase cytochrome b subunit: sdhC (SLV14_002966), SLV14_005885; succinate dehydrogenase membrane anchor subunit: SLV14_002967.
6) Fumarate <=> (S)-Malate. Reaction R01082.
7) (S)-Malate => Oxaloacetate. Reaction R00342 or R00361.

Reaction sequence 2 (genes listed for only part of it)
1) Oxaloacetate + Acetyl-CoA <=> Citrate. Reaction R00351.
2) Citrate <=> Isocitrate. Citrate <=> cis-Aconitate + H2O (R01325, EC 4.2.1.3). Catalysed by aconitate hydratase A / 2-methylisocitrate dehydratase: acnA (SLV14_001900). Then: Isocitrate <=> cis-Aconitate + H2O (R01900, EC 4.2.1.3). Catalysed by aconitate hydratase A / 2-methylisocitrate dehydratase: acnA. Alternatively: Citrate <=> Isocitrate (R01324, EC 4.2.1.3). Catalysed by aconitate hydratase A / 2-methylisocitrate dehydratase: acnA.
3) Isocitrate => 2-Oxoglutarate. Reaction R01899 then R00268 or R00267 or R00709.

Further reactions
* Pyruvate + Thiamin diphosphate => 2-(alpha-Hydroxyethyl)thiamine diphosphate. Pyruvate + Thiamin diphosphate <=> 2-(alpha-Hydroxyethyl)thiamine diphosphate + CO2 (R00014, EC 1.2.4.1). Catalysed by pyruvate dehydrogenase E1 component: aceE (SLV14_005529), aceE (SLV14_005745).
* 2-(alpha-Hydroxyethyl)thiamine diphosphate + Enzyme N6-(lipoyl)lysine <=> [Dihydrolipoyllysine-residue acetyltransferase] S-acetyldihydrolipoyllysine + Thiamin diphosphate (R03270, EC 1.2.4.1). Catalysed by pyruvate dehydrogenase E1 component: aceE.
* [Dihydrolipoyllysine-residue acetyltransferase] S-acetyldihydrolipoyllysine <=> Acetyl-CoA + Enzyme N6-(dihydrolipoyl)lysine. Acetyl-CoA + Enzyme N6-(dihydrolipoyl)lysine <=> CoA + [Dihydrolipoyllysine-residue acetyltransferase] S-acetyldihydrolipoyllysine (R02569, EC 2.3.1.12). Catalysed by pyruvate dehydrogenase E2 component (dihydrolipoyllysine-residue acetyltransferase): sucB (SLV14_005747).

The pathway described above: Citrate cycle (TCA cycle) - Streptomyces explomaris
KEGG pathway sexp00020
Class: Metabolism > Carbohydrate metabolism

Modules complete in this genome
* Citrate cycle, first carbon oxidation, oxaloacetate => 2-oxoglutarate (M00010)
* Citrate cycle, second carbon oxidation, 2-oxoglutarate => oxaloacetate (M00011)
* Gluconeogenesis, oxaloacetate => fructose-6P (M00003)
